Organism: Legionella jordanis. Proteins placed by automatic annotation (unreviewed entries).

Member: anhydro-N-acetylmuramic acid kinase (EC 2.7.1.170). Genes: anmK (Ljor_0366, A0A0W0V7E3)
  1,6-anhydro-N-acetyl-beta-muramate + ATP + H2O = N-acetyl-D-muramate 6-phosphate + ADP + H(+) [RHEA:24952]

Pathway: 1,6-anhydro-N-acetylmuramate degradation (amino-sugar metabolism) in Legionella jordanis.
